L-homocysteine biosynthesis in Spirosoma pollinicola

Class: Amino-acid biosynthesis. Proteins placed by automatic annotation (unreviewed entries).

Sub-pathway: L-homocysteine from S-adenosyl-L-homocysteine
Step 1 of 1: adenosylhomocysteinase (EC 3.13.2.1). Genes: ahcY (CWM47_05350, A0A2K8YUN0)
  S-adenosyl-L-homocysteine + H2O = L-homocysteine + adenosine [RHEA:21708]
